EMBL GEMs Bacillus circulans NBRC 13626: Central Metabolism
Organism: Bacillus circulans NBRC 13626
3 reactions and 5 genes.
The model file names no subsystems; reactions are grouped by the subsystem or pathway that their identifiers have in BiGG, VMH, KEGG or MetaCyc, so a group may be only a fragment of its pathway.

- H+ + NADPH + Succinic semialdehyde <=> Gamma-hydroxybutyrate + NADP+ in the cytosol. Gamma-hydroxybutyrate dehydrogenase (NADPH) (EC 1.1.1.-, 1.1.1.), encoded by FOC77_RS21570.
- Myo-Inositol + NAD+ => H+ + NADH + 2-Inosose in the cytosol. Inositol 2-dehydrogenase (EC 1.1.1.18), encoded by iolG or FOC77_RS09440 or FOC77_RS22350.
- ATP + Phosphate + Pyruvate => AMP + H+ + Phosphoenolpyruvate + Diphosphate in the cytosol. Pyruvate,phosphate dikinase. (EC 2.7.9.1), encoded by ppdK.

Genes: FOC77_RS21570, iolG, FOC77_RS09440, FOC77_RS22350, ppdK